A KEGG organism pathway
Organism: Bacillus velezensis YAU B9601-Y2 (Prokaryotes > Bacteria > Bacilli > Bacillus)
Projected from a reference pathway through KEGG orthologs, so not all of it need apply to this organism.

Interactions and regulation (reference wiring, genes placed by orthology):
  Orthophosphate is linked to the complex of pstBB/pstBA + pstA + pstC + pstS (relation type not given).
  Teichoic acid is linked to the complex of tagH + tagG (relation type not given).
  Alkanesulfonate is linked to the complex of ssuB + ssuC + ssuA (relation type not given).
  L-Aspartate/L-Glutamate/L-Glutamine is linked to the complex of glnH + glnM/glnP + glnQ (relation type not given).
  Bacitracin is linked to the complex of bcrA1 + bcrB (relation type not given).
  Molybdate is linked to the complex of yvgM + yvgL (relation type not given).
  L-Cystine is linked to the complex of yckI + yckJ + yckK (relation type not given).
  L-Cystine is linked to the complex of ytmN + ytmM + ytmL + ytmK + ytmJ (relation type not given).
  Bacitracin is linked to the complex of bceA + becB (relation type not given).
  L-Arginine/L-Lysine/L-Histidine is linked to the complex of yqiX + yqiY + yqiZ (relation type not given).
  S-Methyl-L-cysteine is linked to the complex of yxeO + yxeN + yxeM (relation type not given).
  Maltose/Maltodextrin is linked to yurJ/msmX (relation type not given).
  Betaine/Choline/L-Proline is linked to the complex of opuAA + opuAB + opuAC (relation type not given).
  Betaine/Choline/L-Proline is linked to the complex of opuBA/opuCA + opuCB/opuCD1/opuCB1 + opuBC/opuCC (relation type not given).
  Galactose oligosaccharide/Cyclomaltodextrin/Maltodextrin is linked to the complex of yurJ/msmX + yvdI + yvdH + yvdG (relation type not given).
  Melibiose/Raffinose/Isomaltotriose is linked to the complex of yurJ/msmX + amyC/yurM + amyD/yurN + msmE/yurO (relation type not given).
  Mannitol/D-Sorbitol is linked to yurJ/msmX (relation type not given).
  D-Methionine is linked to the complex of yusC + yusB + yhcJ/yusA (relation type not given).
  Sucrose/Maltose/alpha,alpha-Trehalose is linked to yurJ/msmX (relation type not given).
  Oligopeptide is linked to the complex of oppF1 + oppD1 + oppC + oppB1 + oppA1 (relation type not given).
  Dipeptide is linked to the complex of dppD + dppC + dppB + dppE (relation type not given).
  Cellobiose is linked to yurJ/msmX (relation type not given).
  alpha-1,5-L-Arabinobiose/alpha-1,5-L-Arabinotriose/alpha-1,5-L-Arabinotetraose is linked to the complex of yurJ/msmX + araQ + araP + araN (relation type not given).
  Chitobiose is linked to yurJ/msmX (relation type not given).
  D-Glucose/D-Mannose is linked to yurJ/msmX (relation type not given).
  Adenosine/Inosine/Uridine is linked to the complex of med/yufN + yufQ + yufO + yufP (relation type not given).
  Zinc cation is linked to the complex of ycdI + yceA + ycdH (relation type not given).
  Zinc cation/Manganese/Fe2+ is linked to the complex of mntB + mntD + mntC + mntA (relation type not given).
  AI-2/D-Ribose/D-Xylose is linked to the complex of rbsA + rbsC + rbsB (relation type not given).
  Biotin is linked to yhfU/yuiG (relation type not given).
  Biotin is linked to the complex of ybaF/ykoC + ybxA + yhfU/yuiG + ybaE (relation type not given).

Genes:
  ssuA (MUS_0915): aliphatic sulfonate ABC transporter (binding lipoprotein) [K15553]
  ssuC (MUS_0916): aliphatic sulfonate ABC transporter (permease) [K15554]
  ssuB (MUS_0914): aliphatic sulfonate ABC transporter (binding protein) [K15555; EC 7.6.2.14]
  yvgL (MUS_3647): molybdate transport system substrate-binding protein [K02020]
  yvgM (MUS_3648): molybdate transport system permease protein [K02018]
  opuAC (MUS_0281): glycine betaine/proline transport system substrate-binding protein [K02002]
  opuAB (MUS_0280): glycine betaine/proline transport system permease protein [K02001]
  opuAA (MUS_0279): glycine betaine/proline transport system ATP-binding protein [K02000; EC 7.6.2.9]
  opuBC (MUS_3703): osmoprotectant transport system substrate-binding protein [K05845]
  opuCC (MUS_3710): osmoprotectant transport system substrate-binding protein [K05845]
  opuCB (MUS_3704): osmoprotectant transport system permease protein [K05846]
  opuCD1 (MUS_3709): osmoprotectant transport system permease protein [K05846]
  opuCB1 (MUS_3711): osmoprotectant transport system permease protein [K05846]
  opuBA (MUS_3705): osmoprotectant transport system ATP-binding protein [K05847; EC 7.6.2.9]
  opuCA (MUS_3712): osmoprotectant transport system ATP-binding protein [K05847; EC 7.6.2.9]
  yurJ (MUS_3549): multiple sugar transport system ATP-binding protein [K10112; EC 7.5.2.-]
  msmX (MUS_4282): maltose/maltodextrin transport system ATP-binding protein [K10112; EC 7.5.2.-]
  yvdG (MUS_3800): maltose/maltodextrin transport system substrate-binding protein [K15770]
  yvdH (MUS_3798): maltose/maltodextrin transport system permease protein [K15771]
  yvdI (MUS_3797): maltose/maltodextrin transport system permease protein [K15772]
  msmE (MUS_3303): multiple sugar transport system substrate-binding protein [K10117]
  yurO (MUS_3554): multiple sugar transport system substrate-binding protein [K10117]
  amyD (MUS_3304): multiple sugar transport system permease protein [K10118]
  yurN (MUS_3553): multiple sugar transport system permease protein [K10118]
  amyC (MUS_3305): multiple sugar transport system permease protein [K10119]
  yurM (MUS_3552): multiple sugar transport system permease protein [K10119]
  araN (MUS_3150): lactose/L-arabinose transport system substrate-binding protein [K17234]
  araP (MUS_3149): lactose/L-arabinose transport system permease protein [K17235]
  araQ (MUS_3148): lactose/L-arabinose transport system permease protein [K17236]
  med (MUS_1144): basic membrane protein A-related protein [K07335]
  yufN (MUS_3447): basic membrane protein A-related protein [K07335]
  yufP (MUS_3450): simple sugar transport system permease protein [K23535]
  yufQ (MUS_3451): simple sugar transport system permease protein [K23536]
  yufO (MUS_3449): simple sugar transport system ATP-binding protein [K23537]
  rbsB (MUS_3947): ribose transport system substrate-binding protein [K10439]
  rbsC (MUS_3946): ribose transport system permease protein [K10440]
  rbsA (MUS_3945): ribose transport system ATP-binding protein [K10441; EC 7.5.2.7]
  rbsD (MUS_3944): high affinity ribose transport protein [K06726; EC 5.4.99.62]
  pstS (MUS_2795): phosphate transport system permease protein [K02040]
  pstC (MUS_2794): phosphate transport system permease protein [K02037]
  pstA (MUS_2793): phosphate transport system permease protein [K02038]
  pstBB (MUS_2791): phosphate-transporting ATPase [K02036; EC 7.3.2.1]
  pstBA (MUS_2792): phosphate transport system ATP-binding protein [K02036; EC 7.3.2.1]
  glnH (MUS_3001): putative glutamine transport system substrate-binding protein [K10039]
  glnM (MUS_3002): putative glutamine transport system permease protein [K10040]
  glnP (MUS_3003): polar amino acid transport system permease protein [K10040]
  glnQ (MUS_3000): putative glutamine transport system ATP-binding protein [K10041; EC 7.4.2.1]
  yckK (MUS_0338): polar amino acid transport system substrate-binding protein [K02424]
  yckJ (MUS_0337): polar amino acid transport system permease protein [K10009]
  yckI (MUS_0336): polar amino acid transport system ATP-binding protein [K10010; EC 7.4.2.1]
  ytmJ (MUS_3681): polar amino acid transport system substrate-binding protein [K16956]
  ytmK (MUS_3680): polar amino acid transport system substrate-binding protein [K16957]
  ytmL (MUS_3679): polar amino acid transport system permease protein [K16958]
  ytmM (MUS_3678): polar amino acid transport system permease protein [K16959]
  ytmN (MUS_3677): polar amino acid transport system ATP-binding protein [K16960; EC 7.4.2.1]
  yxeM (MUS_0353): polar amino acid transport system substrate-binding protein [K16961]
  yxeN (MUS_0354): polar amino acid transport system permease protein [K16962]
  yxeO (MUS_0355): polar amino acid transport system ATP-binding protein [K16963]
  yqiX (MUS_2690): polar amino acid transport system substrate-binding protein [K23059]
  yqiY (MUS_2689): polar amino acid transport system permease protein [K17077]
  yqiZ (MUS_2688): polar amino acid transport system ATP-binding protein [K23060; EC 7.4.2.1]
  yhcJ (MUS_0946): D-methionine transport system substrate-binding protein [K02073]
  yusA (MUS_3575): D-methionine transport system substrate-binding protein [K02073]
  yusB (MUS_3576): D-methionine transport system permease protein [K02072]
  yusC (MUS_3578): D-methionine transport system ATP-binding protein [K02071]
  oppA1 (MUS_1186): peptide/nickel transport system substrate-binding protein [K15580]
  oppB1 (MUS_1187): peptide/nickel transport system permease protein [K15581]
  oppC (MUS_1188): peptide/nickel transport system permease protein [K15582]
  oppD1 (MUS_1189): peptide/nickel transport system ATP-binding protein [K15583]
  oppF1 (MUS_1190): peptide/nickel transport system ATP-binding protein [K10823]
  dppE (MUS_1371): peptide/nickel transport system substrate-binding protein [K16199]
  dppB (MUS_1368): peptide/nickel transport system permease protein [K16200]
  dppC (MUS_1369): peptide/nickel transport system permease protein [K16201]
  dppD (MUS_1370): peptide/nickel transport system ATP-binding protein [K16202]
  ycdH (MUS_0268): zinc transport system substrate-binding protein [K09815]
  yceA (MUS_0270): zinc transport system permease protein [K09816]
  ycdI (MUS_0269): zinc transport system ATP-binding protein [K09817; EC 7.2.2.20]
  mntA (MUS_3363): manganese/iron transport system substrate-binding protein [K11707]
  mntC (MUS_3361): manganese/iron transport system permease protein [K11708]
  mntD (MUS_3360): manganese/iron transport system permease protein [K11709]
  mntB (MUS_3362): manganese/iron transport system ATP-binding protein [K11710; EC 7.2.2.5]
  yhfU (MUS_1088): putative biotin biosynthesis protein [K03523]
  yuiG (MUS_3496): putative biotin biosynthesis protein [K03523]
  ybaF (MUS_0151): cobalt/nickel transport system permease protein [K16785]
  ykoC (MUS_1404): cobalt/nickel transport system permease protein [K16785]
  ybxA (MUS_0149): cobalt/nickel transport system ATP-binding protein [K16786; EC 7.-.-.-]
  ybaE (MUS_0150): cobalt/nickel transport system ATP-binding protein [K16787; EC 7.-.-.-]
  MUS_0694: ABC-2 type transport system permease protein [K11051]
  nodI1 (MUS_0693): Nod factor export ATP-binding protein I [K11050]
  tagG (MUS_3912): teichoic acid transport system permease protein [K09692]
  tagH (MUS_3911): teichoic acid transport system ATP-binding protein [K09693; EC 7.5.2.4]
  bcrB (MUS_0819): bacitracin ABC transporter, permease [K19310]
  bcrA1 (MUS_0818): bacitracin ABC transporter, ATP-binding protein [K19309]
  becB (MUS_3317): Bacitracin export permease protein [K11632]
  bceA (MUS_3318): Bacitracin export ATP-binding protein [K11631]
  MUS_4352: conserved hypothetical protein mrsG [K20460]
  mrsE (MUS_4353): antibiotic transport system permease protein [K20461]
  bcrA (MUS_4351): Bacitracin transport ATP-binding protein [K20459]
  spaE (MUS_3699): antibiotic transport system permease protein [K20491]
  spaG (MUS_3698): antibiotic transport system permease protein [K20492]
  spaF (MUS_3700): antibiotic transport system ATP-binding protein [K20490]
  ftsX (MUS_3868): cell division transport system permease protein [K09811]
  ftsE (MUS_3869): cell division transport system ATP-binding protein [K09812]
  MUS_3321: conserved hypothetical protein YtrF [K16918]
  MUS_3323: conserved hypothetical protein YtrD [K16919]
  MUS_3324: conserved hypothetical protein YtrC [K16919]
  MUS_3325: hypothetical protein [K16919]
  ytrB (MUS_3326): antibiotic transport system ATP-binding protein [K16921]
  ytrE (MUS_3322): putative ABC transporter ATP-binding protein [K16920]
  yheI (MUS_1011): ATP-binding cassette, subfamily B, bacterial [K18889]
  yheH (MUS_1014): ATP-binding cassette, subfamily B, bacterial [K18890]
  yvcC (MUS_3824): ATP-binding cassette, subfamily B, bacterial [K18104; EC 7.6.2.2]
  yfiB (MUS_0844): ATP-binding cassette, subfamily B, bacterial [K18887]
  yfiC (MUS_0845): ATP-binding cassette, subfamily B, bacterial [K18888]
  yxkN (MUS_4274): ATP-binding cassette, subfamily C, bacterial [K16012]
  yxkM (MUS_4275): ATP-binding cassette, subfamily C, bacterial [K16013]
  expZ (MUS_0565): ABC transporter ATPase component [K18231]

This pathway is ABC transporters - Bacillus velezensis YAU B9601-Y2.
KEGG pathway bqy02010
Class: Environmental Information Processing > Membrane transport
